Organism: Achromobacter spanius. Proteins placed by automatic annotation (unreviewed entries).

Sub-pathway: L-valine from pyruvate
Step 1 of 4: acetolactate synthase (EC 2.2.1.6). Genes: CLM73_05455 (A0A2K8RX20), ilvB (CLM73_00280, A0A2S0I111), ilvB (CLM73_05450, A0A2S0I477)
  2 pyruvate + H(+) = (2S)-2-acetolactate + CO2 [RHEA:25249]
Step 2 of 4: ketol-acid reductoisomerase (NADP(+)) (EC 1.1.1.86); ketol-acid reductoisomerase [NAD(P)(+)] (EC 1.1.1.383). Genes: ilvC (CLM73_05460, A0A2S0I3K1)
  (2R)-2,3-dihydroxy-3-methylbutanoate + NADP(+) = (2S)-2-acetolactate + NADPH + H(+) [RHEA:22068]
  (2R,3R)-2,3-dihydroxy-3-methylpentanoate + NADP(+) = (S)-2-ethyl-2-hydroxy-3-oxobutanoate + NADPH + H(+) [RHEA:13493]
Step 3 of 4: dihydroxy-acid dehydratase (EC 4.2.1.9). Genes: ilvD (CLM73_26260, A0A2S0IEA8)
  (2R)-2,3-dihydroxy-3-methylbutanoate = 3-methyl-2-oxobutanoate + H2O [RHEA:24809]
  (2R,3R)-2,3-dihydroxy-3-methylpentanoate = (S)-3-methyl-2-oxopentanoate + H2O [RHEA:27694]
Step 3 of 4: dihydroxy-acid dehydratase (EC 4.2.1.9). Genes: ilvD (CLM73_03615, A0A2S0I2M6)
  (2R,3R)-2,3-dihydroxy-3-methylpentanoate = (S)-3-methyl-2-oxopentanoate + H2O [RHEA:27694]
  (2R)-2,3-dihydroxy-3-methylbutanoate = 3-methyl-2-oxobutanoate + H2O [RHEA:24809]
Step 4 of 4: branched-chain-amino-acid transaminase (EC 2.6.1.42). Genes: CLM73_06295 (A0A2S0I422)
  L-leucine + 2-oxoglutarate = 4-methyl-2-oxopentanoate + L-glutamate [RHEA:18321]
  L-valine + 2-oxoglutarate = 3-methyl-2-oxobutanoate + L-glutamate [RHEA:24813]
  L-isoleucine + 2-oxoglutarate = (S)-3-methyl-2-oxopentanoate + L-glutamate [RHEA:24801]
Step 4 of 4: branched-chain-amino-acid transaminase (EC 2.6.1.42). Genes: ilvE (CLM73_04950, A0A2S0I3A1)
  L-isoleucine + 2-oxoglutarate = (S)-3-methyl-2-oxopentanoate + L-glutamate [RHEA:24801]
  L-leucine + 2-oxoglutarate = 4-methyl-2-oxopentanoate + L-glutamate [RHEA:18321]
  L-valine + 2-oxoglutarate = 3-methyl-2-oxobutanoate + L-glutamate [RHEA:24813]

Pathway: L-valine biosynthesis (amino-acid biosynthesis) in Achromobacter spanius.
